Organism: Peptostreptococcus russellii. Proteins placed by automatic annotation (unreviewed entries).

Sub-pathway: D-glyceraldehyde 3-phosphate and glycerone phosphate from D-tagatose 6-phosphate
Step 1 of 2: tagatose-6-phosphate kinase (EC 2.7.1.144). Genes: SAMN05216454_10355 (A0A1H8G422), UF10_00810 (A0A2P7Q300)
  D-tagatofuranose 6-phosphate + ATP = D-tagatofuranose 1,6-bisphosphate + ADP + H(+) [RHEA:12420]

Pathway: D-tagatose 6-phosphate degradation (carbohydrate metabolism) in Peptostreptococcus russellii.
